A KEGG organism pathway
Organism: Cavia porcellus (domestic guinea pig) (Eukaryotes > Animals > Mammals > Rodents)
Derived from the reference map by orthology, which does not show that the pathway is active here.

Interactions and regulation (reference wiring, genes placed by orthology):
Key: -> activation, -| inhibition, => induced expression, =| repressed expression, --- binding, -+- dissociation, ..> indirect effect, -/- lost interaction, ... state change.
Triiodothyronine -> the complex of Itgb3 + Itgav
the complex of Itgb3 + Itgav -> Plcb2 group (Plcb2, Plcb3, Plcb4, Plcb1, Plcd1, Plcd3, Plcd4, Plce1, Plcg1, Plcg2, Plcz1); Hras/Kras/Nras (indirect effect)
Hras/Kras/Nras -> Raf1
Raf1 -> Map2k1/Map2k2 (phosphorylation)
Map2k1/Map2k2 -> Mapk1/Mapk3 (phosphorylation)
Mapk1/Mapk3 -> Stat1; Tp53; Esr1; Thrb (phosphorylation)
Mapk1/Mapk3 -> Atp1a1 group (Atp1a1, Atp1a3, Atp1a2, Atp1b1, Atp1b3, Atp1b4, Atp1b2, Fxyd2, 100729796 [ATP1A])
Plcb2 group -> D-myo-Inositol 1,4,5-trisphosphate; Diacylglycerol
Diacylglycerol -> Prkca/Prkcb/Prkcg
Prkca/Prkcb/Prkcg -> Mapk1/Mapk3 (indirect effect)
Prkca/Prkcb/Prkcg -> Slc9a1 (phosphorylation)
3',5'-Cyclic AMP -> Prkacb/Prkaca
Prkacb/Prkaca -> Map2k1/Map2k2
the complex of Ncor1 + Sin3a + Hdac2/Hdac1/Hdac3 --- the complex of Thra/Thrb + Rxra/Rxrb/Rxrg
Triiodothyronine --- Thra/Thrb
Thyroxine -> the complex of Itgb3 + Itgav
Calcium cation -> Prkca/Prkcb/Prkcg
the complex of Kat2a/Kat2b + Ncoa1/Ncoa2/Ncoa3 + Crebbp/100734820 [EP300] --- the complex of Thra/Thrb + Rxra/Rxrb/Rxrg
the complex of Med4 group (Med4, Med12, Med12l, Med13l, Med13, Med14, Med16, Med17, Med24, Med27, Med30) + Med1 + Med4 group --- the complex of Thra/Thrb + Rxra/Rxrb/Rxrg
Triiodothyronine -> the complex of Itgb3 + Itgav
the complex of Itgb3 + Itgav -> Src
Src -> Pik3cd group (Pik3cd, Pik3cb, Pik3ca, Pik3r1, Pik3r2, Pik3r3) (phosphorylation)
Pik3cd group -> Atp1a1 group (indirect effect)
Pik3cd group -> Phosphatidylinositol-3,4,5-trisphosphate
Pik3cd group -> Thra
Pik3cd group => Rcan2; Hif1a (indirect effect)
Phosphatidylinositol-3,4,5-trisphosphate -> Akt1/Akt2/Akt3
Akt1/Akt2/Akt3 -> Mdm2; Tbc1d4; Pfkfb2 (phosphorylation)
Akt1/Akt2/Akt3 -| Gsk3b; Tsc2; Bad; Foxo1; Casp9 (phosphorylation)
Tsc2 -| Rheb
Rheb -> Mtor
Gsk3b -| Ctnnb1 (phosphorylation)
Mdm2 -| Tp53
Hif1a => Slc2a1; Pfkl/Pfkp/Pfkm
Thrb => Ccnd1; Gata4; Rcan1; Hif1a; Myc; Atp2a2/Atp2a3/Atp2a1; Pln; Wnt4; Ctnnb1
Triiodothyronine --- Thrb; Thra
Thrb -> Pik3cd group
Pdpk1 -> Akt1/Akt2/Akt3
Thra => Atp2a2/Atp2a3/Atp2a1; Pln; Wnt4; Ctnnb1; Notch1 group (Notch1, Notch2, Notch3, Notch4); Bmp4
Thyroxine --- Thra
Thra -> Actb/Actg1

Genes:
Wnt4 (100724855): protein Wnt-4 isoform X1 [K00408]
Pfkl (100720033): ATP-dependent 6-phosphofructokinase, liver type [K00850; EC 2.7.1.11]
Pfkp (100722738): ATP-dependent 6-phosphofructokinase, platelet type isoform X1 [K00850; EC 2.7.1.11]
Pfkm (100733625): ATP-dependent 6-phosphofructokinase, muscle type isoform X2 [K00850; EC 2.7.1.11]
Pik3cd (100720622): phosphatidylinositol 4,5-bisphosphate 3-kinase catalytic subunit delta isoform isoform X1 [K00922; EC 2.7.1.153]
Pik3cb (100727986): phosphatidylinositol 4,5-bisphosphate 3-kinase catalytic subunit beta isoform [K00922; EC 2.7.1.153]
Pik3ca (100735084): LOW QUALITY PROTEIN: phosphatidylinositol 4,5-bisphosphate 3-kinase catalytic subunit alpha isoform [K00922; EC 2.7.1.153]
Plcg1 (100716986): 1-phosphatidylinositol 4,5-bisphosphate phosphodiesterase gamma-1 [K01116; EC 3.1.4.11]
Fxyd2 (100730279): sodium/potassium-transporting ATPase subunit gamma isoform X5 [K01538]
Atp1a1 (100192382): sodium/potassium-transporting ATPase subunit alpha-1 [K01539; EC 7.2.2.13]
Atp1a3 (100712985): sodium/potassium-transporting ATPase subunit alpha-3 [K01539; EC 7.2.2.13]
Atp1a2 (100729524): sodium/potassium-transporting ATPase subunit alpha-2 [K01539; EC 7.2.2.13]
100729796: LOW QUALITY PROTEIN: sodium/potassium-transporting ATPase subunit alpha-4 [K01539; EC 7.2.2.13]
Atp1b1 (100135483): sodium/potassium-transporting ATPase subunit beta-1 [K01540]
Atp1b3 (100135484): sodium/potassium-transporting ATPase subunit beta-3 [K01540]
Atp1b4 (100713904): protein ATP1B4 isoform X2 [K01540]
Atp1b2 (100733951): sodium/potassium-transporting ATPase subunit beta-2 [K01540]
Dio1 (100715950): type I iodothyronine deiodinase [K01562; EC 1.21.99.4]
Ctnnb1 (100732604): catenin beta-1 [K02105]
Bad (100734151): bcl2-associated agonist of cell death isoform X2 [K02158]
Notch1 (100724583): neurogenic locus notch homolog protein 1 [K02599]
Pik3r1 (100730242): LOW QUALITY PROTEIN: phosphatidylinositol 3-kinase regulatory subunit alpha [K02649]
Pik3r2 (100734044): phosphatidylinositol 3-kinase regulatory subunit beta [K02649]
Pik3r3 (100734206): phosphatidylinositol 3-kinase regulatory subunit gamma isoform X1 [K02649]
Prkca (100713627): protein kinase C alpha type [K02677; EC 2.7.11.13]
Hras (100735038): GTPase HRas isoform X1 [K02833]
Gsk3b (100714392): glycogen synthase kinase-3 beta isoform X2 [K03083; EC 2.7.11.26]
Prkacb (100712694): cAMP-dependent protein kinase catalytic subunit beta isoform X1 [K04345; EC 2.7.11.11]
Prkaca (100735694): cAMP-dependent protein kinase catalytic subunit alpha isoform X1 [K04345; EC 2.7.11.11]
Raf1 (100720110): RAF proto-oncogene serine/threonine-protein kinase isoform X2 [K04366; EC 2.7.11.1]
Map2k1 (100712888): dual specificity mitogen-activated protein kinase kinase 1 isoform X2 [K04368; EC 2.7.12.2]
Map2k2 (100728923): dual specificity mitogen-activated protein kinase kinase 2 [K04369; EC 2.7.12.2]
Mapk1 (100715180): mitogen-activated protein kinase 1 [K04371; EC 2.7.11.24]
Mapk3 (100725692): mitogen-activated protein kinase 3 [K04371; EC 2.7.11.24]
Myc (100724557): myc proto-oncogene protein isoform X2 [K04377]
Casp9 (100714954): caspase-9 isoform X1 [K04399; EC 3.4.22.62]
Tp53 (100379269): cellular tumor antigen p53 [K04451]
Akt1 (100714724): RAC-alpha serine/threonine-protein kinase [K04456; EC 2.7.11.1]
Akt2 (100719925): RAC-beta serine/threonine-protein kinase [K04456; EC 2.7.11.1]
Akt3 (100724315): LOW QUALITY PROTEIN: RAC-gamma serine/threonine-protein kinase [K04456; EC 2.7.11.1]
Crebbp (100716770): CREB-binding protein [K04498; EC 2.3.1.48]
100734820: histone acetyltransferase p300 [K04498; EC 2.3.1.48]
Ccnd1 (100729808): G1/S-specific cyclin-D1 [K04503]
Ncor1 (100722145): LOW QUALITY PROTEIN: nuclear receptor corepressor 1 [K04650]
Bmp4 (100733516): LOW QUALITY PROTEIN: bone morphogenetic protein 4 [K04662]
Thra (100726737): thyroid hormone receptor alpha [K05547]
Actb (100135470): actin, cytoplasmic 1 [K05692]
Actg1 (100731713): actin, cytoplasmic 2 [K05692]
Src (100728509): proto-oncogene tyrosine-protein kinase Src [K05704; EC 2.7.10.2]
Slc9a1 (100712925): sodium\/hydrogen exchanger 1 isoform X1 [K05742]
Pln (100721387): cardiac phospholamban [K05852]
Atp2a2 (100174978): sarcoplasmic/endoplasmic reticulum calcium ATPase 2 [K05853; EC 7.2.2.10]
Atp2a3 (100174979): sarcoplasmic/endoplasmic reticulum calcium ATPase 3 [K05853; EC 7.2.2.10]
Atp2a1 (100726234): sarcoplasmic/endoplasmic reticulum calcium ATPase 1 isoform X1 [K05853; EC 7.2.2.10]
Plcd1 (100715613): 1-phosphatidylinositol 4,5-bisphosphate phosphodiesterase delta-1 isoform X2 [K05857; EC 3.1.4.11]
Plcd3 (100724912): 1-phosphatidylinositol 4,5-bisphosphate phosphodiesterase delta-3 isoform X3 [K05857; EC 3.1.4.11]
Plcd4 (100726088): 1-phosphatidylinositol 4,5-bisphosphate phosphodiesterase delta-4 isoform X4 [K05857; EC 3.1.4.11]
Plcb2 (100714143): 1-phosphatidylinositol 4,5-bisphosphate phosphodiesterase beta-2 isoform X4 [K05858; EC 3.1.4.11]
Plcb3 (100727662): 1-phosphatidylinositol 4,5-bisphosphate phosphodiesterase beta-3 isoform X1 [K05858; EC 3.1.4.11]
Plcb4 (100729394): 1-phosphatidylinositol 4,5-bisphosphate phosphodiesterase beta-4 isoform X1 [K05858; EC 3.1.4.11]
Plcb1 (100730572): 1-phosphatidylinositol 4,5-bisphosphate phosphodiesterase beta-1 isoform X1 [K05858; EC 3.1.4.11]
Plcg2 (100726796): 1-phosphatidylinositol 4,5-bisphosphate phosphodiesterase gamma-2 isoform X2 [K05859; EC 3.1.4.11]
Plce1 (100721203): 1-phosphatidylinositol 4,5-bisphosphate phosphodiesterase epsilon-1 isoform X1 [K05860; EC 3.1.4.11]
Plcz1 (100716367): 1-phosphatidylinositol 4,5-bisphosphate phosphodiesterase zeta-1 [K05861; EC 3.1.4.11]
Kat2a (100716533): histone acetyltransferase KAT2A isoform X1 [K06062; EC 2.3.1.48]
Kat2b (100719014): histone acetyltransferase KAT2B isoform X1 [K06062; EC 2.3.1.48]
Hdac2 (100715675): histone deacetylase 2 [K06067; EC 3.5.1.98]
Hdac1 (100728529): histone deacetylase 1 [K06067; EC 3.5.1.98]
Pdpk1 (100735138): 3-phosphoinositide-dependent protein kinase 1 [K06276; EC 2.7.11.1]
Itgav (100728575): integrin alpha-V [K06487]
Itgb3 (100731365): LOW QUALITY PROTEIN: integrin beta-3 [K06493]
Mdm2 (100724684): E3 ubiquitin-protein ligase Mdm2 isoform X1 [K06643; EC 2.3.2.27]
Foxo1 (100720649): forkhead box protein O1 [K07201]
Mtor (100724938): serine/threonine-protein kinase mTOR [K07203; EC 2.7.11.1]
Tsc2 (100731690): tuberin isoform X1 [K07207]
Rheb (100734252): GTP-binding protein Rheb [K07208]
Slc2a1 (100715554): solute carrier family 2, facilitated glucose transporter member 1 [K07299]
Kras (100716262): GTPase KRas isoform X3 [K07827]
Nras (100135584): GTPase NRas [K07828]
Slc16a10 (100729795): LOW QUALITY PROTEIN: monocarboxylate transporter 10 [K08187]
Slc16a2 (100719697): monocarboxylate transporter 8 [K08231]
Hif1a (100713113): hypoxia-inducible factor 1-alpha isoform X2 [K08268]
Thrb (100721125): LOW QUALITY PROTEIN: thyroid hormone receptor beta [K08362]
Rxra (100728437): retinoic acid receptor RXR-alpha isoform X1 [K08524]
Rxrb (100732959): retinoic acid receptor RXR-beta isoform X2 [K08525]
Rxrg (100731736): retinoic acid receptor RXR-gamma isoform X1 [K08526]
Esr1 (100713276): estrogen receptor [K08550]
Slco1c1 (100714028): LOW QUALITY PROTEIN: solute carrier organic anion transporter family member 1C1 [K08747]
Ncoa1 (100722913): nuclear receptor coactivator 1 isoform X1 [K09101; EC 2.3.1.48]
Gata4 (100716226): LOW QUALITY PROTEIN: transcription factor GATA-4 [K09183]
Stat1 (100724708): LOW QUALITY PROTEIN: signal transducer and activator of transcription 1-alpha/beta [K11220]
Ncoa2 (100735429): nuclear receptor coactivator 2 isoform X1 [K11255]
Ncoa3 (100732095): LOW QUALITY PROTEIN: nuclear receptor coactivator 3 [K11256; EC 2.3.1.48]
Hdac3 (100718985): histone deacetylase 3 [K11404; EC 3.5.1.98]
Sin3a (100724072): paired amphipathic helix protein Sin3a [K11644]
Med17 (100720611): mediator of RNA polymerase II transcription subunit 17 [K15133]
Med30 (100716693): mediator of RNA polymerase II transcription subunit 30 [K15143]
Med1 (100722971): mediator of RNA polymerase II transcription subunit 1 [K15144]
Med4 (100718343): mediator of RNA polymerase II transcription subunit 4 [K15146]
Med14 (100731834): mediator of RNA polymerase II transcription subunit 14 [K15156]
Med16 (100724969): mediator of RNA polymerase II transcription subunit 16 [K15159]
Med12 (100713106): mediator of RNA polymerase II transcription subunit 12 [K15162]
Med12l (101788703): mediator of RNA polymerase II transcription subunit 12 [K15162]
Med13l (100728565): mediator of RNA polymerase II transcription subunit 13 [K15164]
Med13 (100729262): mediator of RNA polymerase II transcription subunit 13 [K15164]
Med24 (100725996): mediator of RNA polymerase II transcription subunit 24 [K15167]
Med27 (100725304): mediator of RNA polymerase II transcription subunit 27 [K15170]
Rcan1 (100724800): calcipressin-1 isoform X2 [K17901]
Tbc1d4 (100730955): LOW QUALITY PROTEIN: TBC1 domain family member 4 [K17902]
Rcan2 (100728066): calcipressin-2 [K17903]
Dio2 (100721073): type II iodothyronine deiodinase [K17904; EC 1.21.99.4]
Pfkfb2 (100713857): 6-phosphofructo-2-kinase/fructose-2, 6-bisphosphatase 2 isoform X1 [K19029; EC 2.7.1.105, 3.1.3.46]
Prkcb (100717697): protein kinase C beta type [K19662; EC 2.7.11.13]
Prkcg (100733947): protein kinase C gamma type isoform X2 [K19663; EC 2.7.11.13]
Notch2 (100715372): neurogenic locus notch homolog protein 2 [K20994]
Notch3 (100716867): neurogenic locus notch homolog protein 3 [K20995]
Notch4 (100712850): neurogenic locus notch homolog protein 4 isoform X4 [K20996]

The pathway described above: Thyroid hormone signaling pathway - Cavia porcellus (domestic guinea pig)
KEGG pathway cpoc04919
Class: Organismal Systems > Endocrine system

The thyroid hormones (THs) are important regulators of growth, development and metabolism. The action of TH is mainly mediated by T3 (3,5,3'-triiodo-L-thyronine). Thyroid hormones, L-thyroxine (T4) and T3 enter the cell through transporter proteins. Although the major form of TH in the blood is T4, it is converted to the more active hormone T3 within cells. T3 binds to nuclear thyroid hormone receptors (TRs), which functions as a ligand-dependent transcription factor and controls the expression of target genes (genomic action). Nongenomic mechanisms of action is initiated at the integrin receptor. The plasma membrane alpha(v)beta(3)-integrin has distinct binding sites for T3 and T4. One binding site binds only T3 and activates the phosphatidylinositol 3-kinase (PI3K) pathway. The other binding site binds both T3 and T4 and activates the ERK1/2 MAP kinase pathway.
